Organism: Microchloropsis gaditana. Proteins placed by automatic annotation (unreviewed entries).

Other members. Genes: NGATSA_3025800 (I2CRE9)

Pathway: protein neddylation (protein modification) in Microchloropsis gaditana.
